Organism: Serratia ficaria. Proteins placed by automatic annotation (unreviewed entries).

Member: D-alanine--D-alanine ligase (EC 6.3.2.4). Genes: ddl (SAMEA4384070_00787, A0A240AY57), ddlA (SAMEA4384070_01429, A0A240BMB5)
  2 D-alanine + ATP = D-alanyl-D-alanine + ADP + phosphate + H(+) [RHEA:11224]
Member: UDP-N-acetylmuramate dehydrogenase (EC 1.3.1.98). Genes: murB (SAMEA4384070_00246, A0A240AH27)
  UDP-N-acetyl-alpha-D-muramate + NADP(+) = UDP-N-acetyl-3-O-(1-carboxyvinyl)-alpha-D-glucosamine + NADPH + H(+) [RHEA:12248]
Member: glutamate racemase (EC 5.1.1.3). Genes: murI (SAMEA4384070_04702, A0A240CDX2)
  L-glutamate = D-glutamate [RHEA:12813]
Member: UDP-N-acetylmuramoyl-L-alanine--D-glutamate ligase (EC 6.3.2.9). Genes: murD (SAMEA4384070_00783, A0A240AYB6)
  UDP-N-acetyl-alpha-D-muramoyl-L-alanine + D-glutamate + ATP = UDP-N-acetyl-alpha-D-muramoyl-L-alanyl-D-glutamate + ADP + phosphate + H(+) [RHEA:16429]
Member: UDP-N-acetylglucosamine 1-carboxyvinyltransferase (EC 2.5.1.7). Genes: murA (SAMEA4384070_04322, A0A240CE49)
  phosphoenolpyruvate + UDP-N-acetyl-alpha-D-glucosamine = UDP-N-acetyl-3-O-(1-carboxyvinyl)-alpha-D-glucosamine + phosphate [RHEA:18681]
Member: UDP-N-acetylmuramate--L-alanine ligase (EC 6.3.2.8). Genes: murC (SAMEA4384070_00786, A0A240AZ12)
  UDP-N-acetyl-alpha-D-muramate + L-alanine + ATP = UDP-N-acetyl-alpha-D-muramoyl-L-alanine + ADP + phosphate + H(+) [RHEA:23372]
Member: UDP-N-acetylmuramoyl-L-alanyl-D-glutamate--2,6-diaminopimelate ligase (EC 6.3.2.13). Genes: murE (SAMEA4384070_00780, A0A240AZW3)
  UDP-N-acetyl-alpha-D-muramoyl-L-alanyl-D-glutamate + meso-2,6-diaminopimelate + ATP = UDP-N-acetyl-alpha-D-muramoyl-L-alanyl-gamma-D-glutamyl-meso-2,6-diaminopimelate + ADP + phosphate + H(+) [RHEA:23676]
Member: peptidoglycan glycosyltransferase (EC 2.4.99.28). Genes: ftsW (SAMEA4384070_00784, A0A240AYC5), mrdB (SAMEA4384070_01249, A0A240BL13), pbpD_1 (SAMEA4384070_03912, A0A240C9B6), mrcB (SAMEA4384070_04100, A0A240CCL5), mrcA (SAMEA4384070_04570, A0A240CD57), pbpD_2 (SAMEA4384070_04305, A0A240CDE6)
  [GlcNAc-(1->4)-Mur2Ac(oyl-L-Ala-gamma-D-Glu-L-Lys-D-Ala-D-Ala)](n)-di-trans,octa-cis-undecaprenyl diphosphate + beta-D-GlcNAc-(1->4)-Mur2Ac(oyl-L-Ala-gamma-D-Glu-L-Lys-D-Ala-D-Ala)-di-trans,octa-cis-undecaprenyl diphosphate = [GlcNAc-(1->4)-Mur2Ac(oyl-L-Ala-gamma-D-Glu-L-Lys-D-Ala-D-Ala)](n+1)-di-trans,octa-cis-undecaprenyl diphosphate + di-trans,octa-cis-undecaprenyl diphosphate + H(+) [RHEA:23708]
Member: UDP-N-acetylmuramoyl-tripeptide--D-alanyl-D-alanine ligase (EC 6.3.2.10). Genes: murF (SAMEA4384070_00781, A0A240AYB8)
  D-alanyl-D-alanine + UDP-N-acetyl-alpha-D-muramoyl-L-alanyl-gamma-D-glutamyl-meso-2,6-diaminopimelate + ATP = UDP-N-acetyl-alpha-D-muramoyl-L-alanyl-gamma-D-glutamyl-meso-2,6-diaminopimeloyl-D-alanyl-D-alanine + ADP + phosphate + H(+) [RHEA:28374]
Member: phospho-N-acetylmuramoyl-pentapeptide-transferase (EC 2.7.8.13). Genes: mraY (SAMEA4384070_00782, A0A240AY15)
  UDP-N-acetyl-alpha-D-muramoyl-L-alanyl-gamma-D-glutamyl-meso-2,6-diaminopimeloyl-D-alanyl-D-alanine + di-trans,octa-cis-undecaprenyl phosphate = di-trans,octa-cis-undecaprenyl diphospho-N-acetyl-alpha-D-muramoyl-L-alanyl-D-glutamyl-meso-2,6-diaminopimeloyl-D-alanyl-D-alanine + UMP [RHEA:28386]
Member: undecaprenyldiphospho-muramoylpentapeptide beta-N-acetylglucosaminyltransferase (EC 2.4.1.227). Genes: murG (SAMEA4384070_00785, A0A240AZW4)
  di-trans,octa-cis-undecaprenyl diphospho-N-acetyl-alpha-D-muramoyl-L-alanyl-D-glutamyl-meso-2,6-diaminopimeloyl-D-alanyl-D-alanine + UDP-N-acetyl-alpha-D-glucosamine = di-trans,octa-cis-undecaprenyl diphospho-[N-acetyl-alpha-D-glucosaminyl-(1->4)]-N-acetyl-alpha-D-muramoyl-L-alanyl-D-glutamyl-meso-2,6-diaminopimeloyl-D-alanyl-D-alanine + UDP + H(+) [RHEA:31227]
Other members. Genes: ybiS (SAMEA4384070_00626, A0A240ATQ5), ftsI_1 (SAMEA4384070_00779, A0A240AZQ3), SAMEA4384070_00981 (A0A240B4U3), dacA (SAMEA4384070_01247, A0A240BI76), ftsI_2 (SAMEA4384070_01250, A0A240BJ17), dacC_2 (SAMEA4384070_01672, A0A240BQZ1), SAMEA4384070_01765 (A0A240BSW7), ftsI_4 (SAMEA4384070_02433, A0A240C049), ftsI_3 (SAMEA4384070_02432, A0A240C0A7), ycfS (SAMEA4384070_02249, A0A240C128), murJ (SAMEA4384070_02836, A0A240C338), dacD (SAMEA4384070_02675, A0A240C3I2)

Pathway: peptidoglycan biosynthesis (cell wall biogenesis) in Serratia ficaria.
